Organism: Sphingomonas jatrophae. Proteins placed by automatic annotation (unreviewed entries).

Sub-pathway: protoheme from protoporphyrin-IX
Step 1 of 1: protoporphyrin ferrochelatase (EC 4.98.1.1); coproporphyrin ferrochelatase (EC 4.99.1.9). Genes: hemH (SAMN05192580_2985, A0A1I6LMR4)
  heme b + 2 H(+) = protoporphyrin IX + Fe(2+) [RHEA:22584]
  Fe-coproporphyrin III + 2 H(+) = coproporphyrin III + Fe(2+) [RHEA:49572]

Pathway: protoheme biosynthesis (porphyrin-containing compound metabolism) in Sphingomonas jatrophae.
